DTTP biosynthesis in Chitinophaga dinghuensis

Class: Pyrimidine metabolism. Proteins placed by automatic annotation (unreviewed entries).

Member: thymidylate synthase (EC 2.1.1.45). Genes: thyA (CLV59_103456, A0A327WBK0)
  dUMP + (6R)-5,10-methylene-5,6,7,8-tetrahydrofolate = 7,8-dihydrofolate + dTMP [RHEA:12104]
